Organism: Solemya velesiana gill symbiont. Proteins placed by automatic annotation (unreviewed entries).

Sub-pathway: L-leucine from 3-methyl-2-oxobutanoate
Step 1 of 4: 2-isopropylmalate synthase (EC 2.3.3.13). Genes: leuA (BOW51_11445, A0A1T2KR98)
  3-methyl-2-oxobutanoate + acetyl-CoA + H2O = (2S)-2-isopropylmalate + CoA + H(+) [RHEA:21524]
Step 2 of 4: 3-isopropylmalate dehydratase (EC 4.2.1.33). Genes: leuC (BOW51_06290, A0A1T2KUR4), leuD (BOW51_06295, A0A1T2KV33)
  (2R,3S)-3-isopropylmalate = (2S)-2-isopropylmalate [RHEA:32287]
Step 3 of 4: 3-isopropylmalate dehydrogenase (EC 1.1.1.85). Genes: leuB (BOW51_06300, A0A1T2KUX6)
  (2R,3S)-3-isopropylmalate + NAD(+) = 4-methyl-2-oxopentanoate + CO2 + NADH [RHEA:32271]
Step 4 of 4: branched-chain-amino-acid transaminase (EC 2.6.1.42). Genes: ilvE (BOW51_03935, A0A1T2KWG6)
  L-isoleucine + 2-oxoglutarate = (S)-3-methyl-2-oxopentanoate + L-glutamate [RHEA:24801]
  L-leucine + 2-oxoglutarate = 4-methyl-2-oxopentanoate + L-glutamate [RHEA:18321]
  L-valine + 2-oxoglutarate = 3-methyl-2-oxobutanoate + L-glutamate [RHEA:24813]

Pathway: L-leucine biosynthesis (amino-acid biosynthesis) in Solemya velesiana gill symbiont.
